Organism: Streptomyces turgidiscabies Car8. Proteins placed by automatic annotation (unreviewed entries).

Member: ethanolamine ammonia-lyase (EC 4.3.1.7). Genes: eutB (STRTUCAR8_05152, L7FBU4)
  ethanolamine = acetaldehyde + NH4(+) [RHEA:15313]

Pathway: ethanolamine degradation (amine and polyamine degradation) in Streptomyces turgidiscabies Car8.
